Clusters of the STRING functional association network
Organism: Lactuca sativa
Each line gives the genes, then the name.

LSAT_0X46160, LSAT_3X35560, LSAT_2X124321, LSAT_2X124301, LSAT_5X84741, LSAT_5X84821 -> Mixed, incl. Carbohydrate binding domain CBM49, and Root hair elongation
LSAT_7X115980, LSAT_7X40220, LSAT_3X4521, LSAT_9X112301, MLO-9, LSAT_6X78920, LSAT_6X78980 -> Aldolase/RraA, and Expansin
LSAT_6X42601, LSAT_8X51661, LSAT_6X25040, LSAT_1X51360, LSAT_3X45680, LSAT_5X134601, LSAT_8X137141, LSAT_2X21801, LSAT_8X134201, LSAT_2X96600 -> Mixed, incl. Glucomannan 4-beta-mannosyltransferase activity, and Fasciclin-like arabinogalactan protein, group A
LSAT_3X45680, LSAT_5X134601, LSAT_8X137141, LSAT_2X21801, LSAT_8X134201 -> Mixed, incl. Glucomannan 4-beta-mannosyltransferase activity, and Fasciclin-like arabinogalactan protein, group A
LSAT_4X132041, LSAT_0X45340, LSAT_7X84100, LSAT_4X161620, LSAT_2X82580, LSAT_5X174300 -> Mixed, incl. Tetrapeptide transporter, OPT1/isp4, and Transmembrane protein DDB_G0292058-like
LSAT_4X14941, LSAT_4X109440, LSAT_4X11700, LSAT_4X30200, LSAT_8X45920, LSAT_6X23301 -> Mixed, incl. Protein BIG GRAIN 1-like, and HNH endonuclease
LSAT_5X164121, LSAT_6X35421, LSAT_8X51861, LSAT_9X66680, LSAT_7X900, LSAT_0X8520, LSAT_9X124320, LSAT_3X52881, LSAT_3X52821, LSAT_6X51920, LSAT_2X128460, LSAT_7X62320, LSAT_2X115180, LSAT_5X150440, LSAT_7X78001, LSAT_5X114320, LSAT_3X6400, LSAT_3X78100, LSAT_8X79201, LSAT_1X65421, LSAT_4X165900, LSAT_4X37720, LSAT_5X105001, LSAT_3X3901, LSAT_3X3741, LSAT_3X44640, LSAT_1X82580, LSAT_9X112340, LSAT_1X100901, LSAT_8X83880, LSAT_4X43321, LSAT_8X159460, LSAT_2X56001, LSAT_6X59860, LSAT_6X59880, LSAT_2X35301, LSAT_3X107201, LSAT_7X7241, LSAT_3X115041, LSAT_8X21761, LSAT_4X107720, LSAT_8X126961, LSAT_9X116340, LSAT_3X85660, LSAT_6X98720, LSAT_6X86460, LSAT_8X75640, LSAT_8X75561, LSAT_6X5540, LSAT_2X98280, LSAT_4X68841, LSAT_8X145021, LSAT_4X10141, LSAT_4X10660, LSAT_4X185580, LSAT_1X8600, LSAT_6X112720, LSAT_7X106161 -> Mixed, incl. QUIRKY-like, fourth C2 domain, and Kelch
LSAT_5X164121, LSAT_6X35421, LSAT_8X51861, LSAT_9X66680, LSAT_7X900, LSAT_0X8520, LSAT_3X52881, LSAT_3X52821, LSAT_6X51920, LSAT_2X128460, LSAT_7X62320, LSAT_5X150440, LSAT_7X78001, LSAT_3X6400, LSAT_3X78100, LSAT_8X79201, LSAT_1X65421, LSAT_4X165900, LSAT_4X37720, LSAT_3X3901, LSAT_3X3741, LSAT_3X44640, LSAT_1X82580, LSAT_9X112340, LSAT_1X100901, LSAT_8X83880, LSAT_4X43321, LSAT_8X159460, LSAT_2X56001, LSAT_6X59880, LSAT_2X35301, LSAT_3X107201, LSAT_7X7241, LSAT_3X115041, LSAT_8X21761, LSAT_4X107720, LSAT_8X126961, LSAT_9X116340, LSAT_3X85660, LSAT_6X98720, LSAT_6X86460, LSAT_8X75640, LSAT_8X75561, LSAT_6X5540, LSAT_2X98280, LSAT_4X10141, LSAT_4X10660, LSAT_4X185580, LSAT_1X8600, LSAT_6X112720, LSAT_7X106161 -> Mixed, incl. QUIRKY-like, fourth C2 domain, and Kelch
LSAT_7X110720, LSAT_2X108860, LSAT_4X146681, LSAT_6X7421, LSAT_3X116081 -> Nuclear cap binding complex
LSAT_5X164121, LSAT_6X35421, LSAT_8X51861, LSAT_9X66680, LSAT_7X900, LSAT_0X8520, LSAT_3X52881, LSAT_3X52821, LSAT_6X51920, LSAT_7X78001, LSAT_3X6400, LSAT_8X79201, LSAT_1X65421, LSAT_4X165900, LSAT_4X37720, LSAT_3X3901, LSAT_3X3741, LSAT_1X82580, LSAT_9X112340, LSAT_8X83880, LSAT_4X43321, LSAT_8X159460, LSAT_2X56001, LSAT_6X59880, LSAT_2X35301, LSAT_3X107201, LSAT_7X7241, LSAT_3X115041, LSAT_8X21761, LSAT_4X107720, LSAT_8X126961, LSAT_9X116340, LSAT_3X85660, LSAT_6X98720, LSAT_6X86460, LSAT_8X75640, LSAT_8X75561, LSAT_6X5540, LSAT_2X98280, LSAT_4X10141, LSAT_4X10660, LSAT_4X185580, LSAT_1X8600, LSAT_6X112720, LSAT_7X106161 -> Mixed, incl. Kelch, and QUIRKY-like, third C2 domain
LSAT_5X164121, LSAT_6X35421, LSAT_8X51861, LSAT_0X8520, LSAT_3X52881, LSAT_3X52821, LSAT_6X51920, LSAT_7X78001, LSAT_8X79201, LSAT_1X65421, LSAT_4X37720, LSAT_1X82580, LSAT_8X83880, LSAT_6X59880, LSAT_2X35301, LSAT_7X7241, LSAT_3X115041, LSAT_8X21761, LSAT_4X107720, LSAT_9X116340, LSAT_6X98720, LSAT_8X75640, LSAT_8X75561, LSAT_2X98280, LSAT_4X10141, LSAT_4X10660, LSAT_4X185580, LSAT_1X8600, LSAT_6X112720 -> Mixed, incl. QUIRKY-like, third C2 domain, and Kelch
LSAT_6X35421, LSAT_8X51861, LSAT_0X8520, LSAT_3X52881, LSAT_6X51920, LSAT_7X78001, LSAT_8X79201, LSAT_1X65421, LSAT_4X37720, LSAT_1X82580, LSAT_8X83880, LSAT_6X59880, LSAT_2X35301, LSAT_7X7241, LSAT_3X115041, LSAT_4X107720, LSAT_6X98720, LSAT_8X75640, LSAT_8X75561, LSAT_4X10141, LSAT_4X10660, LSAT_4X185580, LSAT_1X8600, LSAT_6X112720 -> Mixed, incl. QUIRKY-like, third C2 domain, and Kelch
LSAT_6X35421, LSAT_0X8520, LSAT_6X51920, LSAT_7X78001, LSAT_8X79201, LSAT_1X65421, LSAT_4X37720, LSAT_1X82580, LSAT_8X83880, LSAT_6X59880, LSAT_7X7241, LSAT_3X115041, LSAT_4X107720, LSAT_6X98720, LSAT_4X10141, LSAT_4X10660, LSAT_4X185580, LSAT_6X112720 -> Mixed, incl. TLC domain-containing protein At5g14285-like, and QUIRKY-like, third C2 domain
LSAT_0X8520, LSAT_7X78001, LSAT_8X79201, LSAT_1X65421, LSAT_1X82580, LSAT_6X59880, LSAT_6X98720, LSAT_4X10141, LSAT_4X185580, LSAT_6X112720 -> Mixed, incl. TLC domain-containing protein At5g14285-like, and QUIRKY-like, third C2 domain
LSAT_0X8520, LSAT_8X79201, LSAT_1X82580, LSAT_6X98720, LSAT_4X10141 -> Mixed, incl. TLC domain-containing protein At5g14285-like, and Late embryogenesis abundant protein Lea14-like
LSAT_6X35421, LSAT_6X51920, LSAT_4X37720, LSAT_8X83880, LSAT_7X7241 -> Mixed, incl. Putative pre-16S rRNA nuclease, and Fasciclin-like arabinogalactan protein
LSAT_7X900, LSAT_3X6400, LSAT_4X165900, LSAT_3X3901, LSAT_3X3741, LSAT_9X112340, LSAT_4X43321, LSAT_8X159460, LSAT_2X56001, LSAT_3X107201, LSAT_8X126961, LSAT_3X85660, LSAT_6X86460, LSAT_6X5540, LSAT_7X106161 -> Mixed, incl. BTB/POZ domain-containing adapter for CUL3-mediated RhoA degradation protein 1/2/3, and Protein of unknown function DUF1442
LSAT_7X900, LSAT_3X3901, LSAT_3X3741, LSAT_4X43321, LSAT_2X56001, LSAT_8X126961, LSAT_3X85660, LSAT_6X86460, LSAT_6X5540, LSAT_7X106161 -> Mixed, incl. BTB/POZ domain-containing adapter for CUL3-mediated RhoA degradation protein 1/2/3, and Protein of unknown function DUF1442
LSAT_3X3901, LSAT_3X3741, LSAT_8X126961, LSAT_6X86460, LSAT_7X106161 -> Mixed, incl. IRK-interacting protein-like, and BTB/POZ domain-containing adapter for CUL3-mediated RhoA degradation protein 1/2/3
LSAT_3X6400, LSAT_4X165900, LSAT_9X112340, LSAT_8X159460, LSAT_3X107201 -> Mixed, incl. BTB/POZ domain-containing adapter for CUL3-mediated RhoA degradation protein 1/2/3, and Rapid ALkalinization Factor
LSAT_5X69300, LSAT_8X37061, LSAT_5X23180, LSAT_5X58541, LSAT_6X51400, LSAT_4X67521, LSAT_9X3920, LSAT_9X114620, LSAT_1X87440, LSAT_9X29841, LSAT_4X37561, LSAT_3X3580, LSAT_1X21240, LSAT_9X41841, LSAT_4X141561, LSAT_3X63160, LSAT_4X26961, LSAT_0X32080, LSAT_6X109441, LSAT_8X64640, LSAT_3X27220, LSAT_8X127140, LSAT_2X129441, LSAT_6X97321, LSAT_6X97421, LSAT_6X97521, LSAT_2X83060, LSAT_2X81601, LSAT_8X117280, LSAT_2X101681, LSAT_4X124761, LSAT_2X421, LSAT_7X33901, LSAT_4X134780, LSAT_4X31960 -> Mostly uncharacterized, incl. ATP synthase E chain, and Double-strand break repair involved in meiotic recombination
LSAT_8X37061, LSAT_5X58541, LSAT_1X87440, LSAT_1X21240, LSAT_0X32080, LSAT_6X109441, LSAT_3X27220, LSAT_2X129441, LSAT_6X97321, LSAT_6X97421, LSAT_6X97521, LSAT_2X83060, LSAT_2X81601, LSAT_8X117280, LSAT_2X421, LSAT_7X33901, LSAT_4X134780, LSAT_4X31960 -> Mostly uncharacterized, incl. Protein SOSEKI, and WPP domain-containing protein 1/2/3
LSAT_1X21240, LSAT_0X32080, LSAT_6X109441, LSAT_3X27220, LSAT_2X129441, LSAT_6X97521, LSAT_2X83060, LSAT_8X117280, LSAT_2X421, LSAT_4X134780, LSAT_4X31960 -> Mostly uncharacterized, incl. WPP domain-containing protein 1/2/3, and (R)-2-hydroxyglutarate dehydrogenase activity
LSAT_1X21240, LSAT_0X32080, LSAT_6X109441, LSAT_3X27220, LSAT_6X97521 -> Mixed, incl. WPP domain-containing protein 1/2/3, and (R)-2-hydroxyglutarate dehydrogenase activity
LSAT_7X65860, LSAT_9X58420, LSAT_6X25861, LSAT_2X127120, LSAT_3X43181, LSAT_1X49181, LSAT_7X59201, LSAT_2X116140, LSAT_5X33860, LSAT_3X35740, LSAT_4X139660, LSAT_9X119700, LSAT_0X39640, LSAT_6X42681, LSAT_4X166740, LSAT_4X181660, LSAT_7X6120, LSAT_2X67741, LSAT_8X11560, LSAT_1X48640, LSAT_9X116221, LSAT_0X10121, LSAT_6X89421, LSAT_6X68181, LSAT_7X76760 -> Mixed, incl. Long-day photoperiodism, and Exon-exon junction complex
LSAT_8X37061, LSAT_1X87440, LSAT_6X97321, LSAT_6X97421, LSAT_2X81601, LSAT_7X33901 -> Mixed, incl. Protein SOSEKI, and Protein BREAKING OF ASYMMETRY IN THE STOMATAL LINEAGE
LSAT_9X58420, LSAT_6X25861, LSAT_7X59201, LSAT_5X33860, LSAT_4X139660, LSAT_4X166740, LSAT_7X6120, LSAT_2X67741, LSAT_8X11560, LSAT_9X116221, LSAT_0X10121 -> Mixed, incl. Acinus, RNA recognition motif, and Sin3 associated polypeptide p18
LSAT_5X23180, LSAT_6X51400, LSAT_4X67521, LSAT_9X3920, LSAT_9X114620, LSAT_3X3580, LSAT_4X141561, LSAT_3X63160, LSAT_4X26961, LSAT_8X64640, LSAT_8X127140, LSAT_2X101681, LSAT_4X124761 -> Mixed, incl. ATP synthase E chain, and GEX1/Brambleberry
LSAT_4X67521, LSAT_4X141561, LSAT_3X63160, LSAT_8X127140, LSAT_2X101681 -> ATP synthase E chain, and Kelch repeat F-box protein SAGL1-like
LSAT_7X59201, LSAT_4X139660, LSAT_7X6120, LSAT_2X67741, LSAT_9X116221 -> Acinus, RNA recognition motif, and Sin3 associated polypeptide p18
LSAT_7X920, LSAT_3X50580, LSAT_1X29580, LSAT_9X18681, LSAT_3X104600, LSAT_9X42020, LSAT_2X109900, LSAT_2X112040, LSAT_9X15721, LSAT_3X13441, LSAT_3X43700 -> Mixed, incl. Uncharacterised protein family Ycf2, and Zinc finger CCCH domain-containing protein 13/40
LSAT_1X29580, LSAT_2X109900, LSAT_2X112040, LSAT_9X15721, LSAT_3X43700 -> Mixed, incl. Zinc finger CCCH domain-containing protein 13/40, and Soybean trypsin inhibitor (Kunitz) family of protease inhibitors
LSAT_7X920, LSAT_3X50580, LSAT_3X104600, LSAT_9X42020, LSAT_3X13441 -> Uncharacterised protein family Ycf2, and Wall-associated receptor kinase, C-terminal
LSAT_8X46300, LSAT_5X149781, LSAT_9X17301, LSAT_3X41120, LSAT_6X940, LSAT_9X32141, LSAT_8X12620, LSAT_5X118560, LSAT_2X105800, LSAT_6X62361, LSAT_6X62401, LSAT_3X118000, LSAT_5X53180, LSAT_6X4381, LSAT_1X6641 -> Mostly uncharacterized, incl. Photosystem I reaction centre subunit N, chloroplastic, and Peptidase of plants and bacteria
LSAT_8X46300, LSAT_5X118560, LSAT_2X105800, LSAT_5X53180, LSAT_6X4381 -> Mixed, incl. Photosystem I reaction centre subunit N, chloroplastic, and NFD6/NOXY2-like
LSAT_5X149781, LSAT_9X17301, LSAT_9X32141, LSAT_8X12620, LSAT_3X118000, LSAT_1X6641 -> Mixed, incl. Peptidase of plants and bacteria, and Recognition of pollen
LSAT_9X4061, LSAT_9X58780, LSAT_9X118320, LSAT_3X125960, LSAT_8X56220, LSAT_8X96601, LSAT_1X9481, LSAT_6X96960, LSAT_6X97000, LSAT_6X97761, LSAT_6X83921, LSAT_5X30680, LSAT_2X17740 -> Mixed, incl. Cytokinin-induced F-Box protein AT3G44326-like, and GEX1/Brambleberry
LSAT_9X118320, LSAT_3X125960, LSAT_6X96960, LSAT_6X83921, LSAT_5X30680 -> Mixed, incl. GEX1/Brambleberry, and Single-stranded RNA binding
LSAT_9X4061, LSAT_9X58780, LSAT_8X56220, LSAT_8X96601, LSAT_1X9481, LSAT_6X97761 -> Mixed, incl. Cytokinin-induced F-Box protein AT3G44326-like, and E+ motif
LSAT_8X82860, LSAT_9X31261, LSAT_6X111720, LSAT_6X111660, LSAT_2X57700 -> Mixed, incl. Regulation of short-day photoperiodism, flowering, and Transcription factor LUX/BOA-like
